Pathway: O-Antigen nucleotide sugar biosynthesis - Halobacillus naozhouensis
KEGG pathway hnz00541
Organism: Halobacillus naozhouensis (Prokaryotes > Bacteria > Bacilli > Halobacillus)
Derived from the reference map by orthology, which does not show that the pathway is active here.
Class: Metabolism > Glycan biosynthesis and metabolism

The O-antigen is a repetitive glycan polymer with a repeat unit of two to six sugar residues, and comprises the outermost and immunogenic domain of the lipopolysaccharide (map00540). Most of the sugar residues are derived from nucleotide sugars and the genes for their biosynthesis seem to be well conserved among Gram-negative bacterial species. They include UDP-sugars synthesized from Glc-1P via UDP-Glc or from GlcNAc-1P via UDP-GlcNAc, GDP-sugars synthesized from Fru-6P via GDP-Man, and dTDP-sugars and CDP-sugars synthesized from Glc-1P via dTDP-Glc and CDP-Glc, respectively. CMP-sugars are also synthesized from UDP-GlcNAc. The O-antigen nucleotide sugar biosynthesis genes often form gene clusters with glycosyltransferase genes and other processing genes such as for translocation and polymerization.

UDP-ManNAcA biosynthesis, UDP-GlcNAc => UDP-ManNAcA (module M01014, complete in this genome)
1. UDP-N-acetyl-alpha-D-glucosamine <=> UDP-N-acetyl-D-mannosamine (R00420, EC 5.1.3.14). Catalysed by UDP-N-acetylglucosamine 2-epimerase (non-hydrolysing): wecB (P9989_18360), wecB (P9989_18735).
2. UDP-N-acetyl-D-mannosamine => UDP-N-acetyl-D-mannosaminouronate. UDP-N-acetyl-D-mannosamine + 2 NAD+ + H2O <=> UDP-N-acetyl-D-mannosaminouronate + 2 NADH + 2 H+ (R03317, EC 1.1.1.336). Catalysed by UDP-N-acetyl-D-mannosaminuronic acid dehydrogenase: P9989_15755.

dTDP-D-Fuc4NAc biosynthesis, Glc-1P => dTDP-D-Fuc4NAc (module M01025, partly present)
1. D-Glucose 1-phosphate => dTDP-glucose. dTTP + D-Glucose 1-phosphate <=> Diphosphate + dTDP-glucose (R02328, EC 2.7.7.24). Catalysed by glucose-1-phosphate thymidylyltransferase: rfbA (P9989_08720).
2. dTDP-glucose => dTDP-4-oxo-6-deoxy-D-glucose. dTDP-glucose <=> dTDP-4-oxo-6-deoxy-D-glucose + H2O (R06513, EC 4.2.1.46). Catalysed by dTDP-glucose 4,6-dehydratase: rfbB (P9989_08725), P9989_16285.
3. dTDP-4-oxo-6-deoxy-D-glucose => dTDP-4-amino-4,6-dideoxy-D-galactose. dTDP-4-amino-4,6-dideoxy-D-galactose + 2-Oxoglutarate <=> dTDP-4-oxo-6-deoxy-D-glucose + L-Glutamate (R04438, EC 2.6.1.59). Catalysed by dTDP-4-amino-4,6-dideoxygalactose transaminase: rffA (P9989_08745).
4. dTDP-4-amino-4,6-dideoxy-D-galactose => dTDP-4-acetamido-4,6-dideoxy-alpha-D-galactose. Reaction R10142. No gene is listed for this step.

Further reactions
  UDP-N-acetyl-alpha-D-glucosamine => UDP-2-acetamido-4-dehydro-2,6-dideoxyglucose. UDP-N-acetyl-alpha-D-glucosamine <=> UDP-2-acetamido-4-dehydro-2,6-dideoxyglucose + H2O (R10266, EC 4.2.1.135). Catalysed by UDP-N-acetylglucosamine 4,6-dehydratase: P9989_18410.
  UDP-glucose => UDP-glucuronate. UDP-glucose + H2O + 2 NAD+ <=> UDP-glucuronate + 2 NADH + 2 H+ (R00286, EC 1.1.1.22). Catalysed by UDPglucose 6-dehydrogenase: P9989_18400.
  UDP-N-acetyl-alpha-D-glucosamine => UDP-N-acetyl-2-amino-2-deoxy-D-glucuronate. UDP-N-acetyl-alpha-D-glucosamine + 2 NAD+ + H2O <=> UDP-N-acetyl-2-amino-2-deoxy-D-glucuronate + 2 NADH + 2 H+ (R00421, EC 1.1.1.136). Catalysed by UDP-N-acetyl-D-glucosamine dehydrogenase: P9989_18390.
  UDP-2,3-diacetamido-2,3-dideoxy-alpha-D-glucuronate <=> UDP-2,3-diacetamido-2,3-dideoxy-alpha-D-mannuronate (R09600, EC 5.1.3.23). Catalysed by UDP-GlcNAc3NAcA epimerase: wecB, wecB (P9989_16280).
  D-Glucose 1-phosphate <=> UDP-glucose. UTP + D-Glucose 1-phosphate <=> Diphosphate + UDP-glucose (R00289, EC 2.7.7.9). Catalysed by UTP--glucose-1-phosphate uridylyltransferase: galU (P9989_15725), galU (P9989_18405).
  N-Acetyl-alpha-D-glucosamine 1-phosphate => UDP-N-acetyl-alpha-D-glucosamine. UTP + N-Acetyl-alpha-D-glucosamine 1-phosphate <=> Diphosphate + UDP-N-acetyl-alpha-D-glucosamine (R00416, EC 2.7.7.23). Catalysed by bifunctional UDP-N-acetylglucosamine pyrophosphorylase / glucosamine-1-phosphate N-acetyltransferase: glmU (P9989_00475).

Other genes on the map
  galE (P9989_15720): UDP-glucose 4-epimerase GalE [K01784; EC 5.1.3.2]
  galE (P9989_18085): UDP-glucose 4-epimerase GalE [K01784; EC 5.1.3.2]
  manA (P9989_16535): mannose-6-phosphate isomerase, class I [K01809; EC 5.3.1.8]

Compounds on the reference map, across all species
UDP-glucose; UDP-N-acetyl-alpha-D-glucosamine; UDP-alpha-D-galactose; D-Fructose 6-phosphate; GDP-mannose; D-Glucose 1-phosphate; CMP-N-acetylneuraminate; UDP-glucuronate; UDP-N-acetyl-D-galactosamine; N-Acetylneuraminate; D-Mannose 6-phosphate; GDP-L-fucose; CDP-glucose; UDP-D-galacturonate; D-Mannose 1-phosphate; N-Acetyl-D-mannosamine; dTDP-4-dehydro-beta-L-rhamnose; dTDP-glucose; UDP-N-acetyl-D-mannosamine; CDP-4-dehydro-6-deoxy-D-glucose; GDP-4-dehydro-6-deoxy-D-mannose; CDP-abequose; UDP-L-iduronate; GDP-6-deoxy-D-talose; GDP-6-deoxy-D-mannose; dTDP-6-deoxy-beta-L-talose; dTDP-L-rhamnose; CDP-3,6-dideoxy-D-glucose; CDP-3,6-dideoxy-D-mannose; UDP-alpha-D-galactofuranose; dTDP-4-amino-4,6-dideoxy-D-glucose; CDP-4-dehydro-3,6-dideoxy-D-glucose; dTDP-4-amino-4,6-dideoxy-D-galactose; N-Acetyl-alpha-D-glucosamine 1-phosphate; UDP-N-acetyl-2-amino-2-deoxy-D-glucuronate; UDP-2-acetamido-4-dehydro-2,6-dideoxyglucose; UDP-2-acetamido-4-amino-2,4,6-trideoxy-alpha-D-glucose; dTDP-4-acetamido-4,6-dideoxy-D-glucose; UDP-N-acetyl-D-mannosaminouronate; dTDP-D-fucose; dTDP-4-oxo-6-deoxy-D-glucose; dTDP-3-oxo-6-deoxy-D-glucose; dTDP-3-amino-3,6-dideoxy-D-glucose; UDP-N-acetyl-D-galactosaminuronic acid; CDP-4-dehydro-3,6-dideoxy-D-glucose epimer; CDP-ascarylose; UDP-2,3-diacetamido-2,3-dideoxy-alpha-D-glucuronate; UDP-2,3-diacetamido-2,3-dideoxy-alpha-D-mannuronate; UDP-2-acetamido-2,6-dideoxy-beta-L-arabino-hexos-4-ulose; dTDP-3-amino-3,6-dideoxy-alpha-D-galactopyranose; dTDP-3-dehydro-6-deoxy-alpha-D-galactopyranose; UDP-4-amino-4,6-dideoxy-N-acetyl-beta-L-altrosamine; UDP-2,4-bis(acetamido)-2,4,6-trideoxy-beta-L-altropyranose; 2,4-Bis(acetamido)-2,4,6-trideoxy-beta-L-altropyranose; Pseudaminic acid; CMP-pseudaminic acid; dTDP-3-acetamido-3,6-dideoxy-alpha-D-galactopyranose; UDP-2-acetamido-3-amino-2,3-dideoxy-alpha-D-glucuronate; UDP-2-acetamido-2-deoxy-alpha-D-ribo-hex-3-uluronate; dTDP-4-acetamido-4,6-dideoxy-alpha-D-galactose; GDP-4-dehydro-3,6-dideoxy-alpha-D-mannose; GDP-beta-L-colitose; GDP-4-amino-4,6-dideoxy-alpha-D-mannose; GDP-4-acetamido-4,6-dideoxy-alpha-D-mannose; dTDP-alpha-D-fucofuranose; UDP-2-acetamido-2,6-dideoxy-beta-L-talose; UDP-2-acetamido-2,6-dideoxy-beta-L-lyxo-4-hexulose; UDP-N-acetyl-beta-L-fucosamine; UDP-2-acetamido-2-deoxy-alpha-D-galacturonamide; UDP-2,3-dideoxy-2-acetamido-3-acetamidino-alpha-D-mannuronic acid; UDP-2-acetamido-4-(D-alanylamino)-2,4,6-trideoxy-alpha-D-glucopyranose; UDP-2-acetamido-4-(D-alanylamino)-2,4,6-trideoxy-alpha-D-mannopyranose; 2-Acetamido-4-(D-alanylamino)-2,4,6-trideoxy-D-mannopyranose; 5-N-Acetyl-7-N-(D-alanyl)-legionaminic acid; CMP-5-N-acetyl-7-N-(D-alanyl)-legionaminic acid; UDP-2,4-diacetamido-2,4,6-trideoxy-beta-L-idose; UDP-2,4-diacetamido-2,4,6-trideoxy-beta-L-gulose; 2,4-Diacetamido-2,4,6-trideoxy-beta-L-gulose; 5,7-Diacetamido-3,5,7,9-tetradeoxy-L-glycero-D-galacto-non-2-ulosonic acid; CMP-5,7-diacetamido-3,5,7,9-tetradeoxy-L-glycero-D-galacto-non-2-ulosonic acid; dTDP-3-acetamido-3,6-dideoxy-alpha-D-glucose; UDP-2-acetamido-2,6-dideoxy-beta-L-mannose; UDP-2-acetamido-2,6-dideoxy-beta-L-glucose; UDP-2-acetamido-2,6-dideoxy-alpha-D-galactose; UDP-2-acetamido-2,6-dideoxy-alpha-D-glucose; UDP-2,6-dideoxy-2-acetamidino-beta-L-galactose; UDP-4-amino-4,6-dideoxy-N-acetyl-beta-L-idosamine; GDP-N-formyl-alpha-D-perosamine; UDP-2-acetamido-4-amino-2,4,6-trideoxy-D-galactose; UDP-2-acetamido-2-deoxy-L-altruronic acid

Modules complete in this genome
  UDP-ManNAcA biosynthesis, UDP-GlcNAc => UDP-ManNAcA (M01014)

Related pathways
  Amino sugar and nucleotide sugar metabolism
